# Propanoate metabolism - Maribacter hydrothermalis
KEGG pathway mart00640
Organism: Maribacter hydrothermalis (Prokaryotes > Bacteria > Bacteroidota > Maribacter)
The steps and any description are KEGG's general ones. This genome's genes are matched to them by orthology.
Class: Metabolism > Carbohydrate metabolism

Propanoyl-CoA metabolism, propanoyl-CoA => succinyl-CoA (module M00741, partly present)
1) Propanoyl-CoA => (S)-Methylmalonyl-CoA. ATP + Propanoyl-CoA + HCO3- <=> ADP + Orthophosphate + (S)-Methylmalonyl-CoA (R01859, EC 6.4.1.3). Catalysed by propionyl-CoA carboxylase beta subunit: BTR34_09695.
2) (S)-Methylmalonyl-CoA <=> (R)-Methylmalonyl-CoA. (R)-Methylmalonyl-CoA <=> (S)-Methylmalonyl-CoA (R02765, EC 5.1.99.1). Catalysed by methylmalonyl-CoA/ethylmalonyl-CoA epimerase: BTR34_08110.
3) (R)-Methylmalonyl-CoA <=> Succinyl-CoA (R00833, EC 5.4.99.2). Catalysed by methylmalonyl-CoA mutase: BTR34_09705, BTR34_09710.

Further reactions
Propanoyl-CoA <=> Propenoyl-CoA. Propanoyl-CoA + Oxygen <=> Propenoyl-CoA + Hydrogen peroxide (R12356, EC 1.3.3.6). Catalysed by acyl-CoA oxidase: BTR34_11075.
(Z)-But-2-ene-1,2,3-tricarboxylate <=> (2S,3R)-3-Hydroxybutane-1,2,3-tricarboxylate. (2S,3R)-3-Hydroxybutane-1,2,3-tricarboxylate <=> (Z)-But-2-ene-1,2,3-tricarboxylate + H2O (R04425, EC 4.2.1.99). Catalysed by aconitate hydratase 2 / 2-methylisocitrate dehydratase: BTR34_13855.
Propanoyl-CoA <=> Propionyladenylate. Propionyladenylate + CoA <=> AMP + Propanoyl-CoA (R00926, EC 6.2.1.1). Catalysed by acetyl-CoA synthetase: BTR34_14560.
Propionyladenylate <=> Propanoate. ATP + Propanoate <=> Diphosphate + Propionyladenylate (R01354, EC 6.2.1.1). Catalysed by acetyl-CoA synthetase: BTR34_14560.
Propanoyl phosphate <=> Propanoyl-CoA. Propanoyl-CoA + Orthophosphate <=> Propanoyl phosphate + CoA (R00921, EC 2.3.1.8). Catalysed by phosphate acetyltransferase: BTR34_02340.
Thiamin diphosphate + 2-Oxobutanoate => 2-(alpha-Hydroxypropyl)thiamine diphosphate. 2-Oxobutanoate + Thiamin diphosphate <=> 2-(alpha-Hydroxypropyl)thiamine diphosphate + CO2 (R10996, EC 1.2.4.4). Catalysed by 2-oxoisovalerate dehydrogenase E1 component: BTR34_17915.
2-(alpha-Hydroxypropyl)thiamine diphosphate + Enzyme N6-(lipoyl)lysine <=> Enzyme N6-(S-propyldihydrolipoyl)lysine + Thiamin diphosphate (R10997, EC 1.2.4.4). Catalysed by 2-oxoisovalerate dehydrogenase E1 component: BTR34_17915.
Enzyme N6-(dihydrolipoyl)lysine => Enzyme N6-(lipoyl)lysine. Enzyme N6-(dihydrolipoyl)lysine + NAD+ <=> Enzyme N6-(lipoyl)lysine + NADH + H+ (R07618, EC 1.8.1.4). Catalysed by dihydrolipoyl dehydrogenase: BTR34_02760, BTR34_15595.
Propanoate <=> Propanoyl phosphate. ATP + Propanoate <=> ADP + Propanoyl phosphate (R01353, EC 2.7.2.1). Catalysed by acetate kinase: BTR34_02345.
Acetyl-CoA => Malonyl-CoA. ATP + Acetyl-CoA + HCO3- <=> ADP + Orthophosphate + Malonyl-CoA (R00742, EC 6.4.1.2). Catalysed by acetyl-CoA carboxylase, biotin carboxylase subunit: BTR34_07870; acetyl-CoA carboxylase carboxyl transferase subunit alpha: BTR34_14070; acetyl-CoA carboxylase carboxyl transferase subunit beta: BTR34_03975; acetyl-CoA carboxylase biotin carboxyl carrier protein: BTR34_07875.
Succinate <=> Succinyl-CoA. ATP + Succinate + CoA <=> ADP + Orthophosphate + Succinyl-CoA (R00405, EC 6.2.1.5). Catalysed by succinyl-CoA synthetase alpha subunit: BTR34_16905; succinyl-CoA synthetase beta subunit: BTR34_13350.
Methylglyoxal => Hydroxyacetone. Methylglyoxal + NADPH + H+ <=> Hydroxyacetone + NADP+ (R02528, EC 1.1.1.-). Catalysed by NADP-dependent alcohol dehydrogenase: BTR34_17630.
(S)-Lactaldehyde <=> Methylglyoxal. (S)-Lactaldehyde + NADP+ <=> Methylglyoxal + NADPH + H+ (R02260, EC 1.1.1.283). Catalysed by methylglyoxal/glyoxal reductase: BTR34_08755.
